A KEGG organism pathway
Organism: Marinomonas foliarum (Prokaryotes > Bacteria > other Gammaproteobacteria > Marinomonas)
Genes are placed on KEGG's reference pathway by orthology. The organism may not use every step.

Interactions and regulation (reference wiring, genes placed by orthology)
* Sulfate/Thiosulfate is linked to the complex of JSY38_11515 [cysA] + cysW + cysT + cysP (relation type not given).
* Orthophosphate is linked to the complex of JSY38_08955 [pstB] + pstA + JSY38_08965 [pstC] + JSY38_08970 [pstS] (relation type not given).
* Nitrate/Nitrite/Cyanate is linked to the complex of JSY38_16450 [nrtC] + JSY38_16445 [nrtB] + JSY38_16440 [nrtA] (relation type not given).
* Orthophosphoric monoester is linked to the complex of phnC + phnE + phnD (relation type not given).
* Taurine is linked to the complex of JSY38_11915 [tauB] + JSY38_11920 [tauC] + tauA (relation type not given).
* 4-Amino-5-hydroxymethyl-2-methylpyrimidine/N-Formyl-4-amino-5-aminomethyl-2-methylpyrimidine is linked to the complex of JSY38_11730 [thiZ] + JSY38_11735 [thiX] + JSY38_11740 [thiY] (relation type not given).
* Spermidine/Putrescine is linked to the complex of JSY38_08460 [potA] + JSY38_08455 [potB] + JSY38_08450 [potC] + JSY38_08465 [potD]/JSY38_17675 [potD] (relation type not given).
* Thiamine is linked to the complex of JSY38_14090 [thiQ] + thiP + JSY38_14080 [thiB] (relation type not given).
* Fe3+ is linked to the complex of JSY38_03140 [afuC]/JSY38_06005 [afuC] + JSY38_03135 [afuB]/JSY38_06010 [afuB] + JSY38_02310 [afuA] group (JSY38_02310 [afuA], JSY38_03145 [afuA], JSY38_06015 [afuA], JSY38_12490 [afuA]) (relation type not given).
* Molybdate is linked to the complex of modF + modC/JSY38_04820 [modC] + modB + modA (relation type not given).
* L-Amino acid is linked to the complex of JSY38_08865 [aapP] + JSY38_08860 [aapM] + JSY38_08855 [aapQ] + JSY38_08850 [aapJ] (relation type not given).
* Lipoprotein is linked to the complex of JSY38_00165 [lolD] + JSY38_00160 [lolC_E_F] (relation type not given).
* Putrescine is linked to the complex of JSY38_09355 [potI] + JSY38_09345 [potG] + JSY38_09310 [potF]/JSY38_09340 [potF] + JSY38_09350 [potH] (relation type not given).
* Lipopolysaccharide is linked to the complex of lptB + lptG + lptF (relation type not given).
* Heme is linked to the complex of ccmA + ccmB + JSY38_14370 [ccmC] (relation type not given).
* Maltose/Maltodextrin is linked to ugpC group (ugpC, JSY38_09905 [malK], JSY38_09050 [msmX], JSY38_12850 [msmX]) (relation type not given).
* Betaine/Choline/L-Proline is linked to the complex of choV/proV/JSY38_05215 [proV] + choW/proW/JSY38_05210 [proW] + choX group (choX, proX, JSY38_05205 [proX], JSY38_13880 [proX]) (relation type not given).
* Galactose oligosaccharide/Cyclomaltodextrin/Maltodextrin is linked to ugpC group (relation type not given).
* L-Lysine/L-Arginine/L-Ornithine is linked to the complex of JSY38_05340 [putative lysine/arginine/ornithine/histidine/octopine transport system permease protein] + JSY38_05350 [putative lysine/arginine/ornithine/histidine/octopine transport system ATP-binding protein] + JSY38_05335 [putative lysine/arginine/ornithine/histidine/octopine transport system permease protein] + JSY38_05345 [putative lysine/arginine/ornithine/histidine/octopine transport system substrate-binding protein] (relation type not given).
* L-Valine/L-Leucine/L-Isoleucine is linked to the complex of JSY38_07030 [livF] + JSY38_17445 [livG]/JSY38_07035 [livG] + livM + JSY38_07045 [livH]/JSY38_17440 [livH] + JSY38_07050 [livK]/JSY38_17435 [livK] (relation type not given).
* Melibiose/Raffinose/Isomaltotriose is linked to the complex of ugpC/JSY38_09050 [msmX]/JSY38_12850 [msmX] + JSY38_01905 [msmG]/JSY38_02950 [msmG] + JSY38_01900 [msmF]/JSY38_02945 [msmF] + JSY38_01895 [msmE]/JSY38_02940 [msmE] (relation type not given).
* Mannitol/D-Sorbitol is linked to the complex of ugpC group + JSY38_05470 [smoG] + JSY38_05465 [smoF] + JSY38_05460 [smoE] (relation type not given).
* Urea is linked to the complex of urtE + urtD + urtC + urtB + urtA (relation type not given).
* Sucrose/Maltose/alpha,alpha-Trehalose is linked to the complex of JSY38_08655 [aglE] + ugpC/JSY38_09050 [msmX]/JSY38_12850 [msmX] + JSY38_08645 [aglG] + JSY38_08650 [aglF] (relation type not given).
* Oligopeptide is linked to the complex of oppF + JSY38_08920 [oppD] + oppC + oppB + JSY38_08905 [oppA] (relation type not given).
* Dipeptide/Heme/5-Aminolevulinate is linked to the complex of JSY38_09760 [dppF] + dppD + dppC + JSY38_09775 [dppB] + JSY38_09780 [dppA] (relation type not given).
* alpha,alpha-Trehalose/Maltose is linked to ugpC/JSY38_09905 [malK] (relation type not given).
* Cellobiose is linked to ugpC/JSY38_09050 [msmX]/JSY38_12850 [msmX] (relation type not given).
* alpha-1,5-L-Arabinobiose/alpha-1,5-L-Arabinotriose/alpha-1,5-L-Arabinotetraose is linked to ugpC/JSY38_09050 [msmX]/JSY38_12850 [msmX] (relation type not given).
* Chitobiose is linked to ugpC/JSY38_09050 [msmX]/JSY38_12850 [msmX] (relation type not given).
* Fe(III)dicitrate is linked to the complex of JSY38_07230 [fecB] + JSY38_07235 [fecC] + fecE + fecD (relation type not given).
* Phospholipid is linked to the complex of JSY38_01525 [mlaF] + mlaE + JSY38_01510 [mlaC] + mlaD (relation type not given).
* Coelichelin/Fe-enterobactin is linked to the complex of fepB/JSY38_06350 [fagD]/JSY38_18230 [fagD] + fepD/JSY38_06355 [fepD]/JSY38_18225 [fepD] + JSY38_03000 [fepC]/JSY38_06365 [fepC]/JSY38_18215 [fepC] + JSY38_02995 [fepG]/JSY38_06360 [fepG]/JSY38_18220 [fepG] (relation type not given).
* Fe(III)hydroxamate is linked to the complex of JSY38_10995 [fhuD] + fhuB + JSY38_11000 [fhuC] (relation type not given).
* D-Glucose/D-Mannose is linked to the complex of ugpC/JSY38_09050 [msmX]/JSY38_12850 [msmX] + JSY38_08685 [gtsC]/JSY38_12845 [gtsC] + JSY38_08680 [gtsB]/JSY38_12840 [gtsB] + JSY38_08675 [gtsA]/JSY38_12835 [gtsA] (relation type not given).
* Adenosine/Inosine/Uridine is linked to the complex of JSY38_01665 [bmpA]/JSY38_11450 [bmpA] + JSY38_01660 [nupC]/JSY38_11465 [nupC] + JSY38_01650 [nupA]/JSY38_11455 [nupA] + JSY38_01655 [nupB]/JSY38_11460 [nupB] (relation type not given).
* Zinc cation is linked to the complex of znuC + znuB + znuA (relation type not given).
* D-Xylose is linked to the complex of JSY38_06800 [xylG] + JSY38_06795 [xylH] + xylF (relation type not given).
* AI-2/D-Ribose/D-Xylose is linked to the complex of JSY38_06820 [rbsA] + JSY38_06825 [rbsC] + JSY38_06830 [rbsB]/JSY38_11620 [rbsB] (relation type not given).
* D-Galactofuranose is linked to the complex of JSY38_13830 [ytfQ] + JSY38_13835 [ytfR] + yjfF/JSY38_13840 [ytfT] (relation type not given).
* D-Fructose is linked to the complex of JSY38_11615 [frcA] + JSY38_11610 [frcC] + JSY38_11605 [frcB] (relation type not given).
* D-Rhamnose is linked to the complex of JSY38_12590 [rhaT] + JSY38_12600 [rhaQ] + JSY38_12595 [rhaP] + rhaS (relation type not given).
* Erythritol is linked to the complex of JSY38_15300 [eryE]/JSY38_15655 [eryE] + JSY38_15295 [eryF]/JSY38_15660 [eryF] + JSY38_15290 [eryG]/JSY38_15645 [eryG] (relation type not given).
* sn-Glycerol 3-phosphate is linked to the complex of JSY38_11350 [ugpC] + ugpE + ugpA + ugpB (relation type not given).
* Glycerol is linked to the complex of JSY38_10665 [glpS] + JSY38_10650 [glpQ] + JSY38_10655 [glpP] + JSY38_10640 [glpV] + JSY38_10660 [glpT] (relation type not given).

Genes
* cysP (JSY38_11530): thiosulfate ABC transporter substrate-binding protein CysP [K02048]
* cysT (JSY38_11525): sulfate/thiosulfate ABC transporter permease CysT [K02046]
* cysW (JSY38_11520): sulfate ABC transporter permease subunit CysW [K02047]
* JSY38_11515: TOBE-like domain-containing protein [K02045; EC 7.3.2.3]
* JSY38_16440: ABC transporter substrate-binding protein [K15576]
* JSY38_16445: ABC transporter permease [K15577]
* JSY38_16450: ABC transporter ATP-binding protein [K15578; EC 7.3.2.4]
* tauA (JSY38_11925): taurine ABC transporter substrate-binding protein [K15551]
* JSY38_11920: ABC transporter permease subunit [K15552]
* JSY38_11915: ATP-binding cassette domain-containing protein [K10831; EC 7.6.2.7]
* JSY38_11740: ABC transporter substrate-binding protein [K15598]
* JSY38_11735: ABC transporter permease [K15599]
* JSY38_11730: ABC transporter ATP-binding protein [K15600]
* modA (JSY38_13245): molybdate ABC transporter substrate-binding protein [K02020]
* modB (JSY38_04810): molybdate ABC transporter permease subunit [K02018]
* modB (JSY38_13240): molybdate ABC transporter permease subunit [K02018]
* JSY38_04820: ATP-binding cassette domain-containing protein [K02017; EC 7.3.2.5]
* modC (JSY38_13235): molybdenum ABC transporter ATP-binding protein [K02017; EC 7.3.2.5]
* modF (JSY38_12475): molybdate ABC transporter ATP-binding protein ModF [K05776]
* JSY38_02310: ABC transporter substrate-binding protein [K02012]
* JSY38_03145: ABC transporter substrate-binding protein [K02012]
* JSY38_06015: Fe(3+) ABC transporter substrate-binding protein [K02012]
* JSY38_12490: Fe(3+) ABC transporter substrate-binding protein [K02012]
* JSY38_03135: iron ABC transporter permease [K02011]
* JSY38_06010: iron ABC transporter permease [K02011]
* JSY38_03140: ABC transporter ATP-binding protein [K02010; EC 7.2.2.7]
* JSY38_06005: ABC transporter ATP-binding protein [K02010; EC 7.2.2.7]
* JSY38_14080: thiamine ABC transporter substrate binding subunit [K02064]
* thiP (JSY38_14085): thiamine/thiamine pyrophosphate ABC transporter permease [K02063]
* JSY38_14090: ATP-binding cassette domain-containing protein [K02062; EC 7.6.2.15]
* JSY38_08465: extracellular solute-binding protein [K11069]
* JSY38_17675: spermidine/putrescine ABC transporter substrate-binding protein [K11069]
* JSY38_08450: ABC transporter permease [K11070]
* JSY38_08455: ABC transporter permease [K11071]
* JSY38_08460: ABC transporter ATP-binding protein [K11072; EC 7.6.2.11]
* JSY38_09310: extracellular solute-binding protein [K11073]
* JSY38_09340: polyamine ABC transporter substrate-binding protein [K11073]
* JSY38_09355: ABC transporter permease subunit [K11074]
* JSY38_09350: ABC transporter permease subunit [K11075]
* JSY38_09345: ABC transporter ATP-binding protein [K11076; EC 7.6.2.16]
* choX (JSY38_00110): choline ABC transporter substrate-binding protein [K02002]
* JSY38_05205: ABC transporter substrate-binding protein [K02002]
* JSY38_13880: choline ABC transporter substrate-binding protein [K02002]
* proX (JSY38_17775): glycine betaine/L-proline ABC transporter substrate-binding protein ProX [K02002]
* JSY38_05210: proline/glycine betaine ABC transporter permease [K02001]
* choW (JSY38_13875): choline ABC transporter permease subunit [K02001]
* proW (JSY38_17770): glycine betaine/L-proline ABC transporter permease ProW [K02001]
* JSY38_05215: glycine betaine/L-proline ABC transporter ATP-binding protein [K02000; EC 7.6.2.9]
* choV (JSY38_13870): choline ABC transporter ATP-binding protein [K02000; EC 7.6.2.9]
* proV (JSY38_17765): glycine betaine/L-proline ABC transporter ATP-binding protein ProV [K02000; EC 7.6.2.9]
* ugpC (JSY38_02955): sn-glycerol-3-phosphate ABC transporter ATP-binding protein UgpC [K10111; EC 7.5.2.-]
* ugpC (JSY38_05475): sn-glycerol-3-phosphate ABC transporter ATP-binding protein UgpC [K10111; EC 7.5.2.-]
* JSY38_09905: ABC transporter ATP-binding protein [K10111; EC 7.5.2.-]
* ugpC (JSY38_01910): sn-glycerol-3-phosphate ABC transporter ATP-binding protein UgpC [K10112; EC 7.5.2.-]
* ugpC (JSY38_08690): sn-glycerol-3-phosphate ABC transporter ATP-binding protein UgpC [K10112; EC 7.5.2.-]
* JSY38_09050: ABC transporter ATP-binding protein [K10112; EC 7.5.2.-]
* ugpC (JSY38_09835): sn-glycerol-3-phosphate ABC transporter ATP-binding protein UgpC [K10112; EC 7.5.2.-]
* JSY38_12850: ABC transporter ATP-binding protein [K10112; EC 7.5.2.-]
* ugpC (JSY38_16770): sn-glycerol-3-phosphate ABC transporter ATP-binding protein UgpC [K10112; EC 7.5.2.-]
* JSY38_01895: extracellular solute-binding protein [K10117]
* JSY38_02940: carbohydrate ABC transporter substrate-binding protein [K10117]
* JSY38_01900: sugar ABC transporter permease [K10118]
* JSY38_02945: sugar ABC transporter permease [K10118]
* JSY38_01905: carbohydrate ABC transporter permease [K10119]
* JSY38_02950: carbohydrate ABC transporter permease [K10119]
* JSY38_05460: sugar ABC transporter substrate-binding protein [K10227]
* JSY38_05465: sugar ABC transporter permease [K10228]
* JSY38_05470: carbohydrate ABC transporter permease [K10229]
* JSY38_08655: carbohydrate ABC transporter substrate-binding protein [K10232]
* JSY38_08650: sugar ABC transporter permease [K10233]
* JSY38_08645: carbohydrate ABC transporter permease [K10234]
* ugpC (JSY38_08640): sn-glycerol-3-phosphate ABC transporter ATP-binding protein UgpC [K10235]
* JSY38_07875: sugar-binding protein [K10546]
* JSY38_07865: sugar ABC transporter permease [K10547]
* JSY38_07870: sugar ABC transporter ATP-binding protein [K10548; EC 7.5.2.-]
* JSY38_01510: ABC transporter substrate-binding protein [K07323]
* mlaD (JSY38_01515): outer membrane lipid asymmetry maintenance protein MlaD [K02067]
* mlaE (JSY38_01520): lipid asymmetry maintenance ABC transporter permease subunit MlaE [K02066]
* JSY38_01525: ATP-binding cassette domain-containing protein [K02065]
* JSY38_01665: BMP family ABC transporter substrate-binding protein [K07335]
* JSY38_11450: BMP family ABC transporter substrate-binding protein [K07335]
* JSY38_01655: ABC transporter permease [K23535]
* JSY38_11460: ABC transporter permease [K23535]
* JSY38_01660: ABC transporter permease [K23536]
* JSY38_11465: ABC transporter permease [K23536]
* JSY38_01650: ABC transporter ATP-binding protein [K23537]
* JSY38_11455: ABC transporter ATP-binding protein [K23537]
* JSY38_08675: carbohydrate ABC transporter substrate-binding protein [K17315]
* JSY38_12835: carbohydrate ABC transporter substrate-binding protein [K17315]
* JSY38_08680: sugar ABC transporter permease [K17316]
* JSY38_12840: sugar ABC transporter permease [K17316]
* JSY38_08685: carbohydrate ABC transporter permease [K17317]
* JSY38_12845: carbohydrate ABC transporter permease [K17317]
* JSY38_06830: substrate-binding domain-containing protein [K10439]
* JSY38_11620: substrate-binding domain-containing protein [K10439]
* JSY38_06825: ABC transporter permease [K10440]
* JSY38_06820: sugar ABC transporter ATP-binding protein [K10441; EC 7.5.2.7]
* JSY38_13830: ABC transporter substrate-binding protein [K23508]
* JSY38_13840: ABC transporter permease [K23509]
* yjfF (JSY38_13845): sugar ABC transporter permease YjfF [K23509]
* JSY38_13835: sugar ABC transporter ATP-binding protein [K10820; EC 7.5.2.9]
* xylF (JSY38_06805): D-xylose ABC transporter substrate-binding protein [K10543]
* JSY38_06795: sugar ABC transporter permease [K10544]
* JSY38_06800: xylose ABC transporter ATP-binding protein [K10545; EC 7.5.2.10]
* JSY38_11605: sugar ABC transporter substrate-binding protein [K10552]
* JSY38_11610: ABC transporter permease [K10553]
* JSY38_11615: sugar ABC transporter ATP-binding protein [K10554]
* rhaS (JSY38_12585): rhamnose ABC transporter substrate-binding protein [K10559]
* JSY38_12595: ABC transporter permease [K10560]
* JSY38_12600: ABC transporter permease [K10561]
* JSY38_12590: sugar ABC transporter ATP-binding protein [K10562; EC 7.5.2.-]
* JSY38_15290: D-ribose ABC transporter substrate-binding protein [K17202]
* JSY38_15645: D-ribose ABC transporter substrate-binding protein [K17202]
* JSY38_15295: ABC transporter permease [K17203]
* JSY38_15660: ABC transporter permease [K17203]
* JSY38_15300: sugar ABC transporter ATP-binding protein [K17204]
* JSY38_15655: sugar ABC transporter ATP-binding protein [K17204]
* JSY38_10640: carbohydrate ABC transporter substrate-binding protein [K17321]
* JSY38_10655: sugar ABC transporter permease [K17322]
* JSY38_10650: carbohydrate ABC transporter permease [K17323]
* JSY38_10665: ABC transporter ATP-binding protein [K17324]
* JSY38_10660: ABC transporter ATP-binding protein [K17325]
* ugpB (JSY38_11335): sn-glycerol-3-phosphate ABC transporter substrate-binding protein UgpB [K05813]
* ugpA (JSY38_11340): sn-glycerol-3-phosphate ABC transporter permease UgpA [K05814]
* ugpE (JSY38_11345): sn-glycerol-3-phosphate ABC transporter permease UgpE [K05815]
* JSY38_11350: sn-glycerol-3-phosphate import ATP-binding protein UgpC [K05816; EC 7.6.2.10]
* JSY38_08970: phosphate ABC transporter substrate-binding protein PstS family protein [K02040]
* JSY38_08965: ABC transporter permease subunit [K02037]
* pstA (JSY38_08960): phosphate ABC transporter permease PstA [K02038]
* JSY38_08955: phosphate ABC transporter ATP-binding protein [K02036; EC 7.3.2.1]
* phnD (JSY38_08745): phosphate/phosphite/phosphonate ABC transporter substrate-binding protein [K02044]
* phnD (JSY38_13345): phosphate/phosphite/phosphonate ABC transporter substrate-binding protein [K02044]
* phnE (JSY38_08755): phosphonate ABC transporter, permease protein PhnE [K02042]
* phnE (JSY38_08760): phosphonate ABC transporter, permease protein PhnE [K02042]
* phnE (JSY38_13330): phosphonate ABC transporter, permease protein PhnE [K02042]
* phnE (JSY38_13335): phosphonate ABC transporter, permease protein PhnE [K02042]
* phnC (JSY38_08750): phosphonate ABC transporter ATP-binding protein [K02041; EC 7.3.2.2]
* phnC (JSY38_13340): phosphonate ABC transporter ATP-binding protein [K02041; EC 7.3.2.2]
* JSY38_08850: amino acid ABC transporter substrate-binding protein [K09969]
* JSY38_08855: amino acid ABC transporter permease [K09970]
* JSY38_08860: amino acid ABC transporter permease [K09971]
* JSY38_08865: amino acid ABC transporter ATP-binding protein [K09972; EC 7.4.2.1]
* JSY38_05345: transporter substrate-binding domain-containing protein [K23055]
* JSY38_05340: ABC transporter permease [K23056]
* JSY38_05335: ABC transporter permease [K23057]
* JSY38_05350: ATP-binding cassette domain-containing protein [K23058; EC 7.4.2.1]
* JSY38_07050: branched-chain amino acid ABC transporter substrate-binding protein [K01999]
* JSY38_17435: ABC transporter substrate-binding protein [K01999]
* JSY38_07045: branched-chain amino acid ABC transporter permease LivH [K01997]
* JSY38_17440: branched-chain amino acid ABC transporter permease [K01997]
* livM (JSY38_07040): high-affinity branched-chain amino acid ABC transporter permease LivM [K01998]
* JSY38_17445: ATP-binding cassette domain-containing protein [K01995]
* JSY38_07035: ATP-binding cassette domain-containing protein [K01995]
* JSY38_07030: ABC transporter ATP-binding protein [K01996]
* urtA (JSY38_13110): urea ABC transporter substrate-binding protein [K11959]
* urtB (JSY38_13115): urea ABC transporter permease subunit UrtB [K11960]
* urtC (JSY38_13120): urea ABC transporter permease subunit UrtC [K11961]
* urtD (JSY38_13125): urea ABC transporter ATP-binding protein UrtD [K11962]
* urtE (JSY38_13130): urea ABC transporter ATP-binding subunit UrtE [K11963]
* JSY38_08905: oligopeptide ABC transporter substrate-binding protein OppA [K15580]
* oppB (JSY38_08910): oligopeptide ABC transporter permease OppB [K15581]
* oppC (JSY38_08915): oligopeptide ABC transporter permease OppC [K15582]
* JSY38_08920: ABC transporter ATP-binding protein [K15583]
* oppF (JSY38_08925): murein tripeptide/oligopeptide ABC transporter ATP binding protein OppF [K10823]
* JSY38_09780: ABC transporter substrate-binding protein [K12368]
* JSY38_09775: ABC transporter permease subunit [K12369]
* dppC (JSY38_09770): dipeptide ABC transporter permease DppC [K12370]
* dppD (JSY38_09765): dipeptide ABC transporter ATP-binding protein [K12371]
* JSY38_09760: ABC transporter ATP-binding protein [K12372]
* JSY38_07230: ABC transporter substrate-binding protein [K23181]
* fecD (JSY38_07240): Fe(3+) dicitrate ABC transporter permease subunit FecD [K23182]
* JSY38_07235: iron chelate uptake ABC transporter family permease subunit [K23183]
* fecE (JSY38_07245): Fe(3+) dicitrate ABC transporter ATP-binding protein FecE [K23184; EC 7.2.2.18]
* fepB (JSY38_02985): Fe2+-enterobactin ABC transporter substrate-binding protein [K23185]
* JSY38_06350: iron-siderophore ABC transporter substrate-binding protein [K25286]
* JSY38_18230: iron-siderophore ABC transporter substrate-binding protein [K25286]
* fepD (JSY38_02990): Fe(3+)-siderophore ABC transporter permease [K23186]
* JSY38_06355: iron ABC transporter permease [K23186]
* JSY38_18225: iron ABC transporter permease [K23186]
* JSY38_02995: iron chelate uptake ABC transporter family permease subunit [K23187]
* JSY38_06360: iron ABC transporter permease [K23187]
* JSY38_18220: iron ABC transporter permease [K23187]
* JSY38_03000: ABC transporter ATP-binding protein [K23188; EC 7.2.2.17, 7.2.2.-]
* JSY38_06365: ABC transporter ATP-binding protein [K23188; EC 7.2.2.17, 7.2.2.-]
* JSY38_18215: ABC transporter ATP-binding protein [K23188; EC 7.2.2.17, 7.2.2.-]
* JSY38_10995: iron-siderophore ABC transporter substrate-binding protein [K23227]
* fhuB (JSY38_10990): Fe(3+)-hydroxamate ABC transporter permease FhuB [K23228]
* JSY38_11000: ATP-binding cassette domain-containing protein [K10829; EC 7.2.2.16]
* znuA (JSY38_05300): zinc ABC transporter substrate-binding protein ZnuA [K09815]
* znuB (JSY38_10380): zinc ABC transporter permease subunit ZnuB [K09816]
* znuC (JSY38_10375): zinc ABC transporter ATP-binding protein ZnuC [K09817; EC 7.2.2.20]
* JSY38_00160: lipoprotein-releasing ABC transporter permease subunit [K09808]
* JSY38_00165: ATP-binding cassette domain-containing protein [K09810; EC 7.6.2.-]
* ccmD (JSY38_14375): heme exporter protein CcmD [K02196]
* JSY38_14370: heme ABC transporter permease [K02195]
* ccmB (JSY38_14365): heme exporter protein CcmB [K02194]
* ccmA (JSY38_14360): cytochrome c biogenesis heme-transporting ATPase CcmA [K02193; EC 7.6.2.5]
* lptF (JSY38_07380): LPS export ABC transporter permease LptF [K07091]
* lptG (JSY38_07385): LPS export ABC transporter permease LptG [K11720]
* lptB (JSY38_01545): LPS export ABC transporter ATP-binding protein [K06861; EC 7.5.2.5]
* ftsX (JSY38_08560): cell division protein FtsX [K09811]
* ftsE (JSY38_08565): cell division ATP-binding protein FtsE [K09812]
* msbA (JSY38_14070): lipid A export permease/ATP-binding protein MsbA [K11085; EC 7.5.2.6]
* JSY38_02405: ABC transporter ATP-binding protein [K18893]
* JSY38_16415: type I secretion system permease/ATPase [K12541]
* JSY38_03560: ATP-binding cassette domain-containing protein [K16012]
* cydD (JSY38_03565): thiol reductant ABC exporter subunit CydD [K16013]

This pathway is ABC transporters - Marinomonas foliarum.
KEGG pathway mfoi02010
Class: Environmental Information Processing > Membrane transport

The ATP-binding cassette (ABC) transporters form one of the largest known protein families, and are widespread in bacteria, archaea, and eukaryotes. They couple ATP hydrolysis to active transport of a wide variety of substrates such as ions, sugars, lipids, sterols, peptides, proteins, and drugs. The structure of a prokaryotic ABC transporter usually consists of three components; typically two integral membrane proteins each having six transmembrane segments, two peripheral proteins that bind and hydrolyze ATP, and a periplasmic (or lipoprotein) substrate-binding protein. Many of the genes for the three components form operons as in fact observed in many bacterial and archaeal genomes. On the other hand, in a typical eukaryotic ABC transporter, the membrane spanning protein and the ATP-binding protein are fused, forming a multi-domain protein with the membrane-spanning domain (MSD) and the nucleotide-binding domain (NBD).
